Underwater shoot and internode elongation

Organism: Oryza sativa Indica Group
Source: Plant Reactome R-OSI-9030908; GO: response to water (GO:0009415)

Inferred computationally, by protein orthology, from the curated rice pathway; names of forms and residue numbers follow that pathway's proteins.

Parent pathway: Response to submergence

Steps (the source gives no order):

(1) Binding of IPA1 and TBA1
Inputs: BGIOSGA026705
Outputs: TB1:IPA1 (SPL14)
Takes place in: nucleoplasm
Where:
  TB1:IPA1 (SPL14) = complex of BGIOSGA026705

(2) Binding of SUB1A with SAB22
Inputs: BGIOSGA038064 + BGIOSGA003476
Outputs: SUB1A TF:SAB2
Takes place in: nucleoplasm
Where:
  SUB1A TF:SAB2 = complex of BGIOSGA038064, BGIOSGA003476

(3) Binding of SUB1A with SAB22
Inputs: BGIOSGA038064 + BGIOSGA036575
Outputs: SUB1A TF:SAB22
Takes place in: nucleoplasm
Where:
  SUB1A TF:SAB22 = complex of BGIOSGA038064, BGIOSGA036575

(4) Binding of SUB1C and SAB22
Inputs: BGIOSGA030065 + BGIOSGA036575
Outputs: SUB1C:SAB22
Takes place in: nucleoplasm
Where:
  SUB1C:SAB22 = complex of BGIOSGA030065, BGIOSGA036575

(5) Binding of SUB1C with SAB2
Inputs: BGIOSGA003476 + BGIOSGA030065
Outputs: SAB2:SUB1C
Takes place in: nucleoplasm
Where:
  SAB2:SUB1C = complex of BGIOSGA003476, BGIOSGA030065

Genes (5): BGIOSGA003476, BGIOSGA026705, BGIOSGA030065, BGIOSGA036575, BGIOSGA038064